Organism: Polymorphobacter multimanifer. Proteins placed by automatic annotation (unreviewed entries).

Sub-pathway: XMP from IMP
Step 1 of 1: IMP dehydrogenase (EC 1.1.1.205). Genes: guaB (FHS79_000113, A0A841L9Y5)
  IMP + NAD(+) + H2O = XMP + NADH + H(+) [RHEA:11708]

Pathway: XMP biosynthesis via de novo pathway (purine metabolism) in Polymorphobacter multimanifer.
